# Glycerophospholipid metabolism - Burkholderia vietnamiensis G4
KEGG pathway bvi00564
Organism: Burkholderia vietnamiensis G4 (Prokaryotes > Bacteria > Betaproteobacteria > Burkholderia)
The steps and any description are KEGG's general ones. This genome's genes are matched to them by orthology.
Class: Metabolism > Lipid metabolism

[Phosphatidylethanolamine (PE) biosynthesis, PA => PS => PE (module M00093, complete in this genome)]
1) Phosphatidate => CDP-diacylglycerol. CTP + Phosphatidate <=> Diphosphate + CDP-diacylglycerol (R01799, EC 2.7.7.41). Catalysed by phosphatidate cytidylyltransferase: Bcep1808_1342, Bcep1808_1920.
2) CDP-diacylglycerol => Phosphatidylserine. CDP-diacylglycerol + L-Serine <=> CMP + Phosphatidylserine (R01800, EC 2.7.8.8). Catalysed by CDP-diacylglycerol---serine O-phosphatidyltransferase: Bcep1808_2345.
3) Phosphatidylserine => Phosphatidylethanolamine. Phosphatidylserine <=> Phosphatidylethanolamine + CO2 (R02055, EC 4.1.1.65). Catalysed by phosphatidylserine decarboxylase: Bcep1808_2346, Bcep1808_5742.

[Further reactions]
  1,2-Diacyl-sn-glycerol => Phosphatidate. ATP + 1,2-Diacyl-sn-glycerol <=> ADP + Phosphatidate (R02240, EC 2.7.1.107). Catalysed by diacylglycerol kinase (ATP): Bcep1808_2357.
  Phosphatidylcholine => Choline phosphate + 1,2-Diacyl-sn-glycerol. Phosphatidylcholine + H2O <=> 1,2-Diacyl-sn-glycerol + Choline phosphate (R01312, EC 3.1.4.3). Catalysed by phospholipase C: Bcep1808_4878, Bcep1808_3698, Bcep1808_3044, Bcep1808_1084.
  sn-Glycero-3-phosphocholine => sn-Glycerol 3-phosphate + Choline. sn-Glycero-3-phosphocholine + H2O <=> Choline + sn-Glycerol 3-phosphate (R01030, EC 3.1.4.46). Catalysed by glycerophosphoryl diester phosphodiesterase: Bcep1808_0381.
  sn-Glycerol 3-phosphate <=> Glycerone phosphate. sn-Glycerol 3-phosphate + NAD+ <=> Glycerone phosphate + NADH + H+ (R00842, EC 1.1.1.94). Catalysed by glycerol-3-phosphate dehydrogenase (NAD(P)+): Bcep1808_2953.
  1-Acyl-sn-glycerol 3-phosphate => Phosphatidate. Phosphatidate + CoA <=> 1-Acyl-sn-glycerol 3-phosphate + Acyl-CoA (R02241, EC 2.3.1.51). Catalysed by 1-acyl-sn-glycerol-3-phosphate acyltransferase: Bcep1808_2805, Bcep1808_0803.
  sn-Glycerol 3-phosphate <=> Glycerone phosphate. sn-Glycerol 3-phosphate + NADP+ <=> Glycerone phosphate + NADPH + H+ (R00844, EC 1.1.1.94). Catalysed by glycerol-3-phosphate dehydrogenase (NAD(P)+): Bcep1808_2953.
  sn-Glycerol 3-phosphate <=> Glycerone phosphate. sn-Glycerol 3-phosphate + FAD <=> Glycerone phosphate + FADH2 (R00848, EC 1.1.5.3). Catalysed by glycerol-3-phosphate dehydrogenase: Bcep1808_2789.
  sn-Glycerol 3-phosphate => 1-Acyl-sn-glycerol 3-phosphate. Acyl phosphate + sn-Glycerol 3-phosphate <=> 1-Acyl-sn-glycerol 3-phosphate + Orthophosphate (R12241, EC 2.3.1.275). Catalysed by acyl phosphate:glycerol-3-phosphate acyltransferase: Bcep1808_2649.
  Phosphatidylethanolamine => Ethanolamine phosphate + 1,2-Diacyl-sn-glycerol. Phosphatidylethanolamine + H2O <=> 1,2-Diacyl-sn-glycerol + Ethanolamine phosphate (R02052, EC 3.1.4.3). Catalysed by phospholipase C: Bcep1808_4878, Bcep1808_3698, Bcep1808_3044, Bcep1808_1084.
  Ethanolamine <=> Acetaldehyde. Ethanolamine <=> Acetaldehyde + Ammonia (R00749, EC 4.3.1.7). Catalysed by ethanolamine ammonia-lyase large subunit: Bcep1808_0135; ethanolamine ammonia-lyase small subunit: Bcep1808_0136.
  sn-Glycero-3-phosphoethanolamine => Ethanolamine + sn-Glycerol 3-phosphate. sn-Glycero-3-phosphoethanolamine + H2O <=> Ethanolamine + sn-Glycerol 3-phosphate (R01470, EC 3.1.4.46). Catalysed by glycerophosphoryl diester phosphodiesterase: Bcep1808_0381.
  CDP-diacylglycerol => Phosphatidylglycerophosphate. CDP-diacylglycerol + sn-Glycerol 3-phosphate <=> CMP + Phosphatidylglycerophosphate (R01801, EC 2.7.8.5). Catalysed by CDP-diacylglycerol---glycerol-3-phosphate 3-phosphatidyltransferase: Bcep1808_1063.
  Phosphatidylglycerophosphate => Phosphatidylglycerol. Phosphatidylglycerophosphate + H2O <=> Phosphatidylglycerol + Orthophosphate (R02029, EC 3.1.3.27). Catalysed by phosphatidylglycerophosphatase A: Bcep1808_0603; phosphatidylglycerophosphatase C: Bcep1808_2258, Bcep1808_6718.
  Phosphatidylglycerol => 1,2-Diacyl-sn-glycerol + 1,2-Diacyl-sn-glycerol. Phosphatidylglycerol + H2O <=> 1,2-Diacyl-sn-glycerol + sn-Glycerol 3-phosphate (R02027, EC 3.1.4.3). Catalysed by phospholipase C: Bcep1808_4878, Bcep1808_3698, Bcep1808_3044, Bcep1808_1084.
  Phosphatidylglycerol => Cardiolipin. 2 Phosphatidylglycerol <=> Cardiolipin + Glycerol (R07390, EC 2.7.8.-). Catalysed by cardiolipin synthase A/B: Bcep1808_1940, Bcep1808_2829.
  Phosphatidylglycerol => Cardiolipin. Phosphatidylglycerol + Phosphatidylethanolamine <=> Cardiolipin + Ethanolamine (R11062, EC 2.7.8.-). Catalysed by cardiolipin synthase C: Bcep1808_4378, Bcep1808_2854.

[Modules complete in this genome]
  Phosphatidylethanolamine (PE) biosynthesis, PA => PS => PE (M00093)
